A KEGG organism pathway
Organism: Streptomyces griseorubiginosus (Prokaryotes > Bacteria > Actinomycetota > Streptomyces)
Projected from a reference pathway through KEGG orthologs, so not all of it need apply to this organism.

## Reaction sequence 1
(1) D-Glyceraldehyde 3-phosphate + Pyruvate <=> 1-Deoxy-D-xylulose 5-phosphate. Pyruvate + D-Glyceraldehyde 3-phosphate <=> 1-Deoxy-D-xylulose 5-phosphate + CO2 (R05636, EC 2.2.1.7). Catalysed by 1-deoxy-D-xylulose-5-phosphate synthase: dxs_2 (DWG14_01397), dxs_3 (DWG14_02098).
(2) 1-Deoxy-D-xylulose 5-phosphate => 2-C-Methyl-D-erythritol 4-phosphate. 2-C-Methyl-D-erythritol 4-phosphate + NADP+ <=> 1-Deoxy-D-xylulose 5-phosphate + NADPH + H+ (R05688, EC 1.1.1.267). Catalysed by 1-deoxy-D-xylulose-5-phosphate reductoisomerase: dxr (DWG14_02378).
(3) 2-C-Methyl-D-erythritol 4-phosphate => 4-(Cytidine 5'-diphospho)-2-C-methyl-D-erythritol. 2-C-Methyl-D-erythritol 4-phosphate + CTP <=> 4-(Cytidine 5'-diphospho)-2-C-methyl-D-erythritol + Diphosphate (R05633, EC 2.7.7.60). Catalysed by 2-C-methyl-D-erythritol 4-phosphate cytidylyltransferase: ispD (DWG14_04618).
(4) 4-(Cytidine 5'-diphospho)-2-C-methyl-D-erythritol => 2-Phospho-4-(cytidine 5'-diphospho)-2-C-methyl-D-erythritol. 4-(Cytidine 5'-diphospho)-2-C-methyl-D-erythritol + ATP <=> 2-Phospho-4-(cytidine 5'-diphospho)-2-C-methyl-D-erythritol + ADP (R05634, EC 2.7.1.148). Catalysed by 4-diphosphocytidyl-2-C-methyl-D-erythritol kinase: ispE (DWG14_04913).
(5) 2-Phospho-4-(cytidine 5'-diphospho)-2-C-methyl-D-erythritol => 2-C-Methyl-D-erythritol 2,4-cyclodiphosphate. 2-Phospho-4-(cytidine 5'-diphospho)-2-C-methyl-D-erythritol <=> 2-C-Methyl-D-erythritol 2,4-cyclodiphosphate + CMP (R05637, EC 4.6.1.12). Catalysed by 2-C-methyl-D-erythritol 2,4-cyclodiphosphate synthase: ispF (DWG14_04619).
(6) 2-C-Methyl-D-erythritol 2,4-cyclodiphosphate => 1-Hydroxy-2-methyl-2-butenyl 4-diphosphate. 2-C-Methyl-D-erythritol 2,4-cyclodiphosphate + 2 Reduced ferredoxin <=> 1-Hydroxy-2-methyl-2-butenyl 4-diphosphate + H2O + 2 Oxidized ferredoxin (R08689, EC 1.17.7.1). Catalysed by (E)-4-hydroxy-3-methylbut-2-enyl-diphosphate synthase: ispG_1 (DWG14_01398), ispG_2 (DWG14_02375). Alternatively: 1-Hydroxy-2-methyl-2-butenyl 4-diphosphate + H2O + Oxidized flavodoxin <=> 2-C-Methyl-D-erythritol 2,4-cyclodiphosphate + Reduced flavodoxin (R10859, EC 1.17.7.3). Catalysed by (E)-4-hydroxy-3-methylbut-2-enyl-diphosphate synthase: ispG_1, ispG_2.
(7) 1-Hydroxy-2-methyl-2-butenyl 4-diphosphate => Isopentenyl diphosphate. 1-Hydroxy-2-methyl-2-butenyl 4-diphosphate + 2 Reduced ferredoxin + 2 H+ <=> Isopentenyl diphosphate + 2 Oxidized ferredoxin + H2O (R05884, EC 1.17.7.4). Catalysed by 4-hydroxy-3-methylbut-2-en-1-yl diphosphate reductase: ispH1 (DWG14_03060).
(8) Isopentenyl diphosphate <=> Dimethylallyl diphosphate (R01123, EC 5.3.3.2). Catalysed by isopentenyl-diphosphate Delta-isomerase: idi (DWG14_01416).

## Reaction sequence 2
(1) Dimethylallyl diphosphate + Isopentenyl diphosphate => Geranyl diphosphate. Dimethylallyl diphosphate + Isopentenyl diphosphate <=> Diphosphate + Geranyl diphosphate (R01658, EC 2.5.1.1). Catalysed by geranylgeranyl diphosphate synthase, type I: DWG14_00745, DWG14_01402, DWG14_02886, DWG14_07907.
(2) Geranyl diphosphate + Isopentenyl diphosphate => trans,trans-Farnesyl diphosphate. Geranyl diphosphate + Isopentenyl diphosphate <=> Diphosphate + trans,trans-Farnesyl diphosphate (R02003, EC 2.5.1.10). Catalysed by geranylgeranyl diphosphate synthase, type I: DWG14_00745, DWG14_01402, DWG14_02886, DWG14_07907.
(3) trans,trans-Farnesyl diphosphate + Isopentenyl diphosphate => Geranylgeranyl diphosphate. trans,trans-Farnesyl diphosphate + Isopentenyl diphosphate <=> Diphosphate + Geranylgeranyl diphosphate (R02061, EC 2.5.1.29). Catalysed by geranylgeranyl diphosphate synthase, type I: DWG14_00745, DWG14_01402, DWG14_02886, DWG14_07907.

## Further reactions
- Acetyl-CoA <=> Acetoacetyl-CoA. 2 Acetyl-CoA <=> CoA + Acetoacetyl-CoA (R00238, EC 2.3.1.9). Catalysed by acetyl-CoA C-acetyltransferase: DWG14_00469, fadA_1 (DWG14_01434), DWG14_02747, fadI_1 (DWG14_03593), thlA (DWG14_04988), DWG14_07811.
- trans-Anhydromevalonate 5-phosphate => Isopentenyl phosphate. trans-Anhydromevalonate 5-phosphate <=> Isopentenyl phosphate + CO2 (R12895, EC 4.1.1.126). Catalysed by flavin prenyltransferase: ubiX (DWG14_03602).
- Geranyl diphosphate + Isopentenyl diphosphate => 2-cis,6-trans-Farnesyl diphosphate. Geranyl diphosphate + Isopentenyl diphosphate <=> 2-cis,6-trans-Farnesyl diphosphate + Diphosphate (R08528, EC 2.5.1.68). Catalysed by short-chain Z-isoprenyl diphosphate synthase: DWG14_03086.
- 1-Hydroxy-2-methyl-2-butenyl 4-diphosphate => Dimethylallyl diphosphate. Dimethylallyl diphosphate + 2 Oxidized ferredoxin + H2O <=> 1-Hydroxy-2-methyl-2-butenyl 4-diphosphate + 2 Reduced ferredoxin + 2 H+ (R08210, EC 1.17.7.4). Catalysed by 4-hydroxy-3-methylbut-2-en-1-yl diphosphate reductase: ispH1.
- trans,trans-Farnesyl diphosphate => di-trans,poly-cis-Undecaprenyl diphosphate. trans,trans-Farnesyl diphosphate + 8 Isopentenyl diphosphate <=> di-trans,poly-cis-Undecaprenyl diphosphate + 8 Diphosphate (R06447, EC 2.5.1.31). Catalysed by undecaprenyl diphosphate synthase: DWG14_05673.

## Compounds on the reference map, across all species
Pyruvate; Acetyl-CoA; D-Glyceraldehyde 3-phosphate; Isopentenyl diphosphate; Dimethylallyl diphosphate; Acetoacetyl-CoA; Geranyl diphosphate; Geranylgeranyl diphosphate; (S)-3-Hydroxy-3-methylglutaryl-CoA; (R)-Mevalonate; trans,trans-Farnesyl diphosphate; (R)-5-Phosphomevalonate; (2E,6E)-Farnesol; (R)-5-Diphosphomevalonate; all-trans-Hexaprenyl diphosphate; cis-1,4-Polyisoprene; 2-trans,6-trans-Farnesal; all-trans-Nonaprenyl diphosphate; all-trans-Octaprenyl diphosphate; all-trans-Heptaprenyl diphosphate; Protein C-terminal S-farnesyl-L-cysteine; di-trans,poly-cis-Undecaprenyl diphosphate; Protein C-terminal S-farnesyl-L-cysteine methyl ester; Phytyl diphosphate; ditrans,polycis-Polyprenyl diphosphate; Polyprenol; 2-C-Methyl-D-erythritol 4-phosphate; 4-(Cytidine 5'-diphospho)-2-C-methyl-D-erythritol; 2-Phospho-4-(cytidine 5'-diphospho)-2-C-methyl-D-erythritol; 1-Deoxy-D-xylulose 5-phosphate; 2-C-Methyl-D-erythritol 2,4-cyclodiphosphate; 1-Hydroxy-2-methyl-2-butenyl 4-diphosphate; Isoprene; 2-cis,6-trans-Farnesyl diphosphate; all-trans-Decaprenyl diphosphate; trans,octacis-Decaprenyl diphosphate; Farnesylcysteine; 2-cis,6-cis-Farnesyl diphosphate; tritrans,heptacis-Undecaprenyl diphosphate; trans,polycis-Polyprenyl diphosphate; S-Farnesyl protein; trans,trans-Farnesyl phosphate; Isopentenyl phosphate; (R)-Mevalonate 3-phosphate; (R)-Mevalonate 3,5-bisphosphate; trans-Anhydromevalonate 5-phosphate

Name of this pathway: Terpenoid backbone biosynthesis - Streptomyces griseorubiginosus
KEGG pathway sge00900
Class: Metabolism > Metabolism of terpenoids and polyketides

Terpenoids, also known as isoprenoids, are a large class of natural products consisting of isoprene (C5) units. There are two biosynthetic pathways, the mevalonate pathway and the non-mevalonate pathway or the MEP/DOXP pathway, for the terpenoid building blocks: isopentenyl diphosphate (IPP) and dimethylallyl diphosphate (DMAPP). The action of prenyltransferases then generates higher-order building blocks: geranyl diphosphate (GPP), farsenyl diphosphate (FPP), and geranylgeranyl diphosphate (GGPP), which are the precursors of monoterpenoids (C10), sesquiterpenoids (C15), and diterpenoids (C20), respectively. Condensation of these building blocks gives rise to the precursors of sterols (C30) and carotenoids (C40). The MEP/DOXP pathway is absent in higher animals and fungi, but in green plants the MEP/DOXP and mevalonate pathways co-exist in separate cellular compartments. The MEP/DOXP pathway, operating in the plastids, is responsible for the formation of essential oil monoterpenes and linalyl acetate, some sesquiterpenes, diterpenes, and carotenoids and phytol. The mevalonate pathway, operating in the cytosol, gives rise to triterpenes, sterols, and most sesquiterpenes.

## Modules complete in this genome
- C10-C20 isoprenoid biosynthesis, bacteria (M00364)
- C10-C20 isoprenoid biosynthesis, archaea (M00365)
- C5 isoprenoid biosynthesis, non-mevalonate pathway (M00096)

## Related pathways
- Glycolysis / Gluconeogenesis; Ubiquinone and other terpenoid-quinone biosynthesis; Cysteine and methionine metabolism; Carotenoid biosynthesis; Sesquiterpenoid and triterpenoid biosynthesis
